Glycerol degradation via glycerol kinase pathway in Corynebacterium pyruviciproducens ATCC BAA-1742

Class: Polyol metabolism. Proteins placed by automatic annotation (unreviewed entries).

Sub-pathway: sn-glycerol 3-phosphate from glycerol
Step 1 of 1: glycerol kinase (EC 2.7.1.30). Genes: glpK (HMPREF1219_01115, S2YZK1)
  glycerol + ATP = sn-glycerol 3-phosphate + ADP + H(+) [RHEA:21644]
